Pro-Caspase-8 (Caspase-8, Casp8, UniProt Q9JHX4)

Organism: Rattus norvegicus
EC: 3.4.22.61

Regulation
Pro-Caspase-8 activates (+) Caspase-8

Function
Most upstream protease of the activation cascade of caspases responsible for the TNFRSF6/FAS mediated and TNFRSF1A induced cell death. Binding to the adapter molecule FADD recruits it to either receptor. The resulting aggregate called death-inducing signaling complex (DISC) performs CASP8 proteolytic activation. The active dimeric enzyme is then liberated from the DISC and free to activate downstream apoptotic proteases. Proteolytic fragments of the N-terminal propeptide (termed CAP3, CAP5 and CAP6) are likely retained in the DISC. Cleaves and activates CASP3, CASP4, CASP6, CASP7, CASP9 and CASP10. May participate in the GZMB apoptotic pathways. Cleaves ADPRT. Hydrolyzes the small-molecule substrate, Ac-Asp-Glu-Val-Asp-|-AMC. Likely target for the cowpox virus CRMA death inhibitory protein.